G._dulcis_model (Drrachelmoore/Gloeocapsopsis_dulcis-GEM): Inorganic Ion Transport and Metabolism
Organism: Gloeocapsopsis dulcis
12 reactions.
The model file names no subsystems; reactions are grouped by the subsystem or pathway that their identifiers have in BiGG, VMH, KEGG or MetaCyc, so a group may be only a fragment of its pathway.

- Enterobactin + fe3 -> Fe-enterochlin in the extracellular space. enterobactin Fe(III) binding (spontaneous), no gene assigned.
- H2O [cytosol] + ATP [cytosol] + fe3 [extracellular space] -> ADP [cytosol] + Phosphate [cytosol] + H+ [cytosol] + fe3 [cytosol]. ATP phosphohydrolase (ferric-ion-transporting) (EC 3.6.3.30), no gene assigned.
- H2O [cytosol] + ATP [cytosol] + Ni2+ [extracellular space] -> ADP [cytosol] + Phosphate [cytosol] + H+ [cytosol] + Ni2+ [cytosol]. nickel transport via ABC system (EC 3.6.3.24), no gene assigned.
- O2 [extracellular space] -> O2 [cytosol]. O2 transport via diffusion, no gene assigned.
- H2O [cytosol] + ATP [cytosol] + Ferrichrome [extracellular space] -> ADP [cytosol] + Phosphate [cytosol] + H+ [cytosol] + Ferrichrome [cytosol]. ferrichrome transport via ABC system, no gene assigned.
- H2O [cytosol] + ATP [cytosol] + H2S2O3 [extracellular space] -> ADP [cytosol] + Phosphate [cytosol] + H+ [cytosol] + H2S2O3 [cytosol]. thiosulfate transport via ABC system (EC 3.6.3.25), no gene assigned.
- H2O [cytosol] + ATP [cytosol] + Phosphate [extracellular space] -> ADP [cytosol] + 2 Phosphate [cytosol] + H+ [cytosol]. phosphate-transporting ATPase (EC 3.6.3.27, 7.3.2.1), no gene assigned.
- H2O [cytosol] + ATP [cytosol] + Cu2+ [cytosol] -> ADP [cytosol] + Phosphate [cytosol] + Cu2+ [extracellular space] + H+ [cytosol]. Copper-transporting ATPase (EC 3.6.3.4, 3.6.3.-), no gene assigned.
- H2O [cytosol] + ATP [cytosol] + K+ [extracellular space] -> ADP [cytosol] + Phosphate [cytosol] + H+ [cytosol] + K+ [cytosol]. K(+)-importing ATPase (EC 3.6.3.12, 3.6.3.10), no gene assigned.
- H2O [cytosol] + ATP [cytosol] + Sulfate [extracellular space] -> ADP [cytosol] + Phosphate [cytosol] + Sulfate [cytosol] + H+ [cytosol]. sulfate-transporting ATPase (EC 3.6.3.25), no gene assigned.
- H2O [cytosol] + ATP [cytosol] + Hg2+ [cytosol] -> ADP [cytosol] + Phosphate [cytosol] + H+ [cytosol] + Hg2+ [extracellular space]. Mercury (Hg+2) ABC transporter (periplasm), no gene assigned.
- H2O [cytosol] + ATP [cytosol] + Mg [extracellular space] -> ADP [cytosol] + Phosphate [cytosol] + H+ [cytosol] + Mg [cytosol]. Mg2+-importing ATPase (EC 3.6.3.2), no gene assigned.